FMN biosynthesis in Nitrococcus mobilis Nb-231

Class: Cofactor biosynthesis. Proteins placed by automatic annotation (unreviewed entries).

Sub-pathway: FMN from riboflavin (ATP route)
Step 1 of 1: riboflavin kinase (EC 2.7.1.26); FAD synthase (EC 2.7.7.2). Genes: NB231_03997 (A4BTU4)
  riboflavin + ATP = FMN + ADP + H(+) [RHEA:14357]
  FMN + ATP + H(+) = FAD + diphosphate [RHEA:17237]
